# Traes_1AL_A9FB6BF52 targets (part 13 of 13)

Organism: Triticum aestivum
Source: PlantRegMap

Genes with the motif in their promoter, continued:
Traes_7AS_8123257BA, Traes_7AS_833EEDCFF, Traes_7AS_8344D4F43, Traes_7AS_872951CAD, Traes_7AS_87D068627, Traes_7AS_884E046B9, Traes_7AS_88C3673B0, Traes_7AS_8991045B3, Traes_7AS_89A7A8339, Traes_7AS_89D49F177, Traes_7AS_8C28E8DA1, Traes_7AS_8D4BB7C85, Traes_7AS_8E09FE045, Traes_7AS_8E7623358, Traes_7AS_8EFEFAD53, Traes_7AS_8FB9704D9, Traes_7AS_90DEFF0A2, Traes_7AS_9122DBC44, Traes_7AS_9206BEE69, Traes_7AS_921883BE6, Traes_7AS_925C9ADA4, Traes_7AS_95E09D2FF, Traes_7AS_9681CE02B, Traes_7AS_96CEAC192, Traes_7AS_96FE1E652,
Traes_7AS_9703AD036, Traes_7AS_98751AC12, Traes_7AS_9993B16CE, Traes_7AS_9A759DD28, Traes_7AS_9A76C75E6, Traes_7AS_9AADF9399, Traes_7AS_9AB6D9A31, Traes_7AS_9CFED2464, Traes_7AS_9D4305585, Traes_7AS_A3CC7900C, Traes_7AS_A5AA437FA, Traes_7AS_A70A185F1, Traes_7AS_AA598441C, Traes_7AS_ABFC3C7E2, Traes_7AS_AD77EC825, Traes_7AS_ADA194F76, Traes_7AS_AE277A1F3, Traes_7AS_AE277A1F31, Traes_7AS_AE6E00849, Traes_7AS_AEBBB2DDE, Traes_7AS_AFE1D9487, Traes_7AS_B210FF5FA, Traes_7AS_B212D4104, Traes_7AS_B2F0AB564, Traes_7AS_B3A7443B3,
Traes_7AS_B3C13824A, Traes_7AS_B4593FBFF, Traes_7AS_B5A965B6D, Traes_7AS_B5C8D90A5, Traes_7AS_B6ADF4159, Traes_7AS_B77C9DE4D, Traes_7AS_B8B7D3BF9, Traes_7AS_B997C674E, Traes_7AS_BBAE2DBBD, Traes_7AS_BE2AA7ACB, Traes_7AS_C163D1FE6, Traes_7AS_C309559E5, Traes_7AS_C3138D7E5, Traes_7AS_C6D54DA2D, Traes_7AS_C764FF7FE, Traes_7AS_C7B0B52DC, Traes_7AS_C82FBBBA0, Traes_7AS_C8C2CACD2, Traes_7AS_C8CA20C04, Traes_7AS_CBF8907D5, Traes_7AS_CDB8353251, Traes_7AS_CDF98F11F, Traes_7AS_CDF98F11F1, Traes_7AS_CF83EC708, Traes_7AS_D0CB3916A,
Traes_7AS_D10F8AE1F, Traes_7AS_D137BB1F6, Traes_7AS_D145F9822, Traes_7AS_D208644F3, Traes_7AS_D2F77FF08, Traes_7AS_D6415CA11, Traes_7AS_D74D1F17A, Traes_7AS_D9EC114FE, Traes_7AS_DA4CFDB7B, Traes_7AS_DD0B7AB0A, Traes_7AS_DD2CA7B30, Traes_7AS_E01C5BF0A, Traes_7AS_E07C3602E, Traes_7AS_E0CFEBBBE, Traes_7AS_E1FB41361, Traes_7AS_E79D4E79C, Traes_7AS_E8E92285C, Traes_7AS_E974CD901, Traes_7AS_EAB27E725, Traes_7AS_EACFD92AA, Traes_7AS_EB215499B, Traes_7AS_EC75E7941, Traes_7AS_ECE4D9470, Traes_7AS_ECE4D94701, Traes_7AS_ECE4D94702,
Traes_7AS_EDD0BBEFC, Traes_7AS_EDFB9AC0D, Traes_7AS_EF42EFE34, Traes_7AS_EFB88C40E, Traes_7AS_F04C59041, Traes_7AS_F139D99CF, Traes_7AS_F1E42E424, Traes_7AS_F307776D7, Traes_7AS_F425177D8, Traes_7AS_F4CB56A84, Traes_7AS_F5F9BE729, Traes_7AS_F627F2ED4, Traes_7AS_F6D17C029, Traes_7AS_F8A38C781, Traes_7AS_F91D8701E, Traes_7AS_F9A16EC34, Traes_7AS_FBD1B7831, Traes_7AS_FC0A3A1AC, Traes_7AS_FC70C2546, Traes_7AS_FD974A17F, Traes_7AS_FDAB4F643, Traes_7AS_FE1EDFC3A, Traes_7AS_FFA145407, Traes_7BL_03672735D, Traes_7BL_03741F576,
Traes_7BL_07CB426B4, Traes_7BL_096916DC5, Traes_7BL_0B2FC8CB3, Traes_7BL_0C2221400, Traes_7BL_0CB2E0275, Traes_7BL_0CF58CF4E, Traes_7BL_0E8D2DEC6, Traes_7BL_0EB6ACA9F, Traes_7BL_0F1408688, Traes_7BL_11447BB20, Traes_7BL_11447BB201, Traes_7BL_11808CD43, Traes_7BL_11A60733D, Traes_7BL_11AAAF6E3, Traes_7BL_164D66AFF, Traes_7BL_1ABD4C835, Traes_7BL_1B5ED790E, Traes_7BL_1BC595AAF, Traes_7BL_1C9120083, Traes_7BL_1ED33FA5D, Traes_7BL_1F55F4E80, Traes_7BL_20B08C649, Traes_7BL_251987AFE, Traes_7BL_25AC7420A, Traes_7BL_26A3CC41D,
Traes_7BL_2895AB042, Traes_7BL_2A306C6E4, Traes_7BL_2F813B344, Traes_7BL_314FA64E2, Traes_7BL_315DF751A, Traes_7BL_31D07F7DD, Traes_7BL_332F41BCA, Traes_7BL_369527295, Traes_7BL_39745BF3F, Traes_7BL_39F8E5293, Traes_7BL_3DF01ED9A, Traes_7BL_3F3BEADA3, Traes_7BL_42E09B145, Traes_7BL_43CA049F0, Traes_7BL_446890760, Traes_7BL_44D3E9E5B, Traes_7BL_466F701B8, Traes_7BL_4955BA7E7, Traes_7BL_4AAF98AD4, Traes_7BL_4B606D794, Traes_7BL_4B72B69C3, Traes_7BL_4D6229D75, Traes_7BL_4F3759D9F, Traes_7BL_4FED48F3A, Traes_7BL_521AFBB2D,
Traes_7BL_53AA25AA1, Traes_7BL_54CC4FCF8, Traes_7BL_556A15B8A, Traes_7BL_56B80DB6F, Traes_7BL_5740C81AF, Traes_7BL_580CFC05F, Traes_7BL_598A67056, Traes_7BL_59E4C08CD, Traes_7BL_5BDBE4D50, Traes_7BL_5BE94CD3E, Traes_7BL_5CF2C67A3, Traes_7BL_5D10B4FE9, Traes_7BL_5E16054F2, Traes_7BL_60FB3C2A2, Traes_7BL_6183FA9D4, Traes_7BL_654FD1E24, Traes_7BL_65E77242D, Traes_7BL_66B8BCA40, Traes_7BL_67BD7284F, Traes_7BL_68517E941, Traes_7BL_68517E9411, Traes_7BL_69CD9E49D, Traes_7BL_6ABECE7EF, Traes_7BL_6BDA2FFAF, Traes_7BL_6BF235DE5,
Traes_7BL_6C7E44DD8, Traes_7BL_6EB8A9854, Traes_7BL_6EF469A1F, Traes_7BL_700DCB4FA, Traes_7BL_7117327A0, Traes_7BL_71504462E, Traes_7BL_7A3E02172, Traes_7BL_7B8F160D2, Traes_7BL_7BB97CED1, Traes_7BL_7DC689032, Traes_7BL_7E8BDC838, Traes_7BL_7F59424FF, Traes_7BL_7F93CA0D0, Traes_7BL_82850CC15, Traes_7BL_83E236266, Traes_7BL_84F526556, Traes_7BL_84F5265561, Traes_7BL_871FCAF2F, Traes_7BL_88BAA38C6, Traes_7BL_89235BE1B, Traes_7BL_93129C007, Traes_7BL_9451341A9, Traes_7BL_946843C47, Traes_7BL_95B1705A2, Traes_7BL_95D9D023E,
Traes_7BL_96F84801B, Traes_7BL_97AC3748A, Traes_7BL_998B76F43, Traes_7BL_998EC9F74, Traes_7BL_9D56CA779, Traes_7BL_9EC5EE4F6, Traes_7BL_9F4199C6B, Traes_7BL_9FED7F55E, Traes_7BL_A002364C5, Traes_7BL_A01071B53, Traes_7BL_A2BCA5556, Traes_7BL_A38105EC0, Traes_7BL_A46F1A830, Traes_7BL_A4A81942D, Traes_7BL_A4E6620A6, Traes_7BL_A6732AAAA, Traes_7BL_A873ACBE9, Traes_7BL_AE0BEF1BE, Traes_7BL_AE498A8D8, Traes_7BL_AEF81CE24, Traes_7BL_AF3A8F717, Traes_7BL_B045871A1, Traes_7BL_B20B3AD18, Traes_7BL_B54C9B66E, Traes_7BL_B668E552D,
Traes_7BL_B6BD8BFBA, Traes_7BL_B89873A18, Traes_7BL_B8F8E0C68, Traes_7BL_B91111BD7, Traes_7BL_BC0D28A0A, Traes_7BL_C09CECD07, Traes_7BL_C1D31B013, Traes_7BL_C3767CE61, Traes_7BL_C3C7EA5AF, Traes_7BL_C5FBEF2DE, Traes_7BL_C67675631, Traes_7BL_C6E6BE7FC, Traes_7BL_C7E63E8A0, Traes_7BL_C9096FBE3, Traes_7BL_CA9A2A92E, Traes_7BL_CC9D25E0D, Traes_7BL_CD1A2E129, Traes_7BL_CE2BE6449, Traes_7BL_D0AF3A86B, Traes_7BL_D3BB88ECD, Traes_7BL_D3D359D5B, Traes_7BL_D3F00589D, Traes_7BL_D4F8A3025, Traes_7BL_D5BAB98E1, Traes_7BL_D87173034,
Traes_7BL_D95AFEC59, Traes_7BL_D9CC3C197, Traes_7BL_DA88B14A8, Traes_7BL_DB63BE351, Traes_7BL_DB71F86C2, Traes_7BL_DCCE6735D, Traes_7BL_DF24D46E6, Traes_7BL_DF3F667B1, Traes_7BL_E0E018397, Traes_7BL_E42AD3557, Traes_7BL_E5AB714C4, Traes_7BL_E72A39DBE, Traes_7BL_E909411A1, Traes_7BL_EC4EDBA1E, Traes_7BL_ED1FFFC7A, Traes_7BL_EDD146B23, Traes_7BL_EDD1A215E, Traes_7BL_F18D8653C, Traes_7BL_F1DBCFA41, Traes_7BL_F221EFDB8, Traes_7BL_F326A04E9, Traes_7BL_F45052150, Traes_7BL_F5BA5CF50, Traes_7BL_F5BD2E464, Traes_7BL_F61FE7228,
Traes_7BL_F8019BFE6, Traes_7BL_FB18085F9, Traes_7BL_FB212B9AE, Traes_7BL_FC1ECF714, Traes_7BL_FC4603734, Traes_7BL_FC6669130, Traes_7BL_FD98DF9E5, Traes_7BL_FDBCE182C, Traes_7BL_FF38849A6, Traes_7BS_04338CBA3, Traes_7BS_07E36944E, Traes_7BS_09A695815, Traes_7BS_09B890DD6, Traes_7BS_09FA6A6DD, Traes_7BS_0CDA27DA6, Traes_7BS_143144578, Traes_7BS_15AB52448, Traes_7BS_170A2F4BB, Traes_7BS_17B99F895, Traes_7BS_1D9F44049, Traes_7BS_1F3BC5040, Traes_7BS_20C7EAD4A, Traes_7BS_21E0B5E20, Traes_7BS_273BAAA15, Traes_7BS_2A0CF554F,
Traes_7BS_2A79DEB1E, Traes_7BS_2C389955C, Traes_7BS_2D1A0EE27, Traes_7BS_2DB53454A, Traes_7BS_309A845E5, Traes_7BS_34AE1DE4B, Traes_7BS_368E1FE76, Traes_7BS_3740E6D9E, Traes_7BS_38174E7FD, Traes_7BS_3ADBFF16E, Traes_7BS_3EAB59782, Traes_7BS_3F1083899, Traes_7BS_3FE10DB62, Traes_7BS_3FF77C362, Traes_7BS_41FECF667, Traes_7BS_42802481B, Traes_7BS_42F8A57EA, Traes_7BS_43CE34E1E, Traes_7BS_47B8FC9CB, Traes_7BS_487346E46, Traes_7BS_49101E7F11, Traes_7BS_4B40A3036, Traes_7BS_51188D64E, Traes_7BS_536E0C72C, Traes_7BS_538EB53A31,
Traes_7BS_586D1E6FD, Traes_7BS_5B1CB20FF, Traes_7BS_600DF224D, Traes_7BS_601EE7219, Traes_7BS_615DC62AC, Traes_7BS_67046596F, Traes_7BS_6A3290A89, Traes_7BS_6A74B7E2B, Traes_7BS_6BBC62037, Traes_7BS_6D0676F00, Traes_7BS_6EBE7C904, Traes_7BS_721120525, Traes_7BS_722FD82B6, Traes_7BS_79EDF3A711, Traes_7BS_7AE3DC90F, Traes_7BS_7BAB586EC, Traes_7BS_7F59F10A9, Traes_7BS_7FA361616, Traes_7BS_808CC6D54, Traes_7BS_810433832, Traes_7BS_81485DF36, Traes_7BS_825B19925, Traes_7BS_848CF1AC0, Traes_7BS_850403EFB, Traes_7BS_89C8C2E12,
Traes_7BS_8C0C58C34, Traes_7BS_8C9735C60, Traes_7BS_937CB56CF, Traes_7BS_959880F33, Traes_7BS_9A52F6FA3, Traes_7BS_9D42F9BEA, Traes_7BS_9D86AA119, Traes_7BS_A0A8B25DF, Traes_7BS_A381B5BD4, Traes_7BS_A4D58FF51, Traes_7BS_A9B8E9146, Traes_7BS_AA539F8C6, Traes_7BS_AD1EB7064, Traes_7BS_AE28AAEF5, Traes_7BS_AE59DC46B, Traes_7BS_AF2D3E804, Traes_7BS_B245045E4, Traes_7BS_B2B2B5D1A, Traes_7BS_B306DF216, Traes_7BS_B5D495146, Traes_7BS_B62686D2D, Traes_7BS_BA72749A5, Traes_7BS_BBAAFD6EB, Traes_7BS_BF392E4AF, Traes_7BS_C08F5C14D,
Traes_7BS_C1672B40D, Traes_7BS_C2E14D073, Traes_7BS_C41E4FB35, Traes_7BS_C7C3013C9, Traes_7BS_C80D337FD, Traes_7BS_C8BA34B50, Traes_7BS_CCA195724, Traes_7BS_CDBA91DCE, Traes_7BS_D3C0EB7D6, Traes_7BS_D5A80962B, Traes_7BS_D786F1C22, Traes_7BS_D8ADB2CC1, Traes_7BS_DA5EE1BE2, Traes_7BS_DFBCA4DDF, Traes_7BS_DFF8DE5F9, Traes_7BS_E0C295B7E, Traes_7BS_E5BB06A40, Traes_7BS_E6A16B5A7, Traes_7BS_EBBD4C4FE, Traes_7BS_EC453C646, Traes_7BS_ED1012B35, Traes_7BS_EF0C06C5F, Traes_7BS_EFAFC07BD, Traes_7BS_EFEB9CDAE, Traes_7BS_F3B39F1B8,
Traes_7BS_F77C7E591, Traes_7BS_FD09F04FA, Traes_7BS_FF5C13C07, Traes_7BS_FF9F03B12, Traes_7DL_01350E267, Traes_7DL_0176A3542, Traes_7DL_04EE93B8F, Traes_7DL_061995FCA, Traes_7DL_06785BEE8, Traes_7DL_07D295BFC, Traes_7DL_08AD82091, Traes_7DL_09455581F, Traes_7DL_0B56C374E, Traes_7DL_0CB0BE67D, Traes_7DL_0CEFCB39D, Traes_7DL_0D9D56EC9, Traes_7DL_0DE6FF343, Traes_7DL_0FD6D8ED61, Traes_7DL_101A9F756, Traes_7DL_1074E21D6, Traes_7DL_11F82DB67, Traes_7DL_163B51EB0, Traes_7DL_17E4F54D4, Traes_7DL_1802ADCFA, Traes_7DL_18F2A8567,
Traes_7DL_1A1F17F97, Traes_7DL_1A45BDE27, Traes_7DL_1AB6ACE33, Traes_7DL_1AD9A3E8D, Traes_7DL_1B3021329, Traes_7DL_1C345F19E, Traes_7DL_1D232C2D7, Traes_7DL_1D415A4CF, Traes_7DL_1D6E41BCA, Traes_7DL_1D7E0206E, Traes_7DL_1F6591D75, Traes_7DL_1FA87027B, Traes_7DL_214EAA1A4, Traes_7DL_21A0FF6EA, Traes_7DL_222F95DC4, Traes_7DL_2357EDD69, Traes_7DL_23951D4B4, Traes_7DL_241FE0237, Traes_7DL_2499C3977, Traes_7DL_24D96545E, Traes_7DL_256052E7D, Traes_7DL_25D73C4EE, Traes_7DL_2632434D91, Traes_7DL_26A2F4353, Traes_7DL_274501051,
Traes_7DL_27B8097A7, Traes_7DL_286C2C80B, Traes_7DL_28AF4D23A, Traes_7DL_2959785C3, Traes_7DL_2BC497792, Traes_7DL_2BE8008C3, Traes_7DL_2BF5ECDD8, Traes_7DL_2C32ED5A3, Traes_7DL_2D36486FF, Traes_7DL_2E248FD67, Traes_7DL_2E2B0F661, Traes_7DL_2F207DE17, Traes_7DL_2F3CA6392, Traes_7DL_2F52DA66F, Traes_7DL_303249AE4, Traes_7DL_31110102C, Traes_7DL_3111E3A31, Traes_7DL_31A23053A, Traes_7DL_31B155AB3, Traes_7DL_322B90BB1, Traes_7DL_32EEA9748, Traes_7DL_330A3B50E, Traes_7DL_33193C0C6, Traes_7DL_343A252DC, Traes_7DL_34B352267,
Traes_7DL_357BEB7B0, Traes_7DL_35C4D1A4C, Traes_7DL_368399B7A, Traes_7DL_36AA043D1, Traes_7DL_36C6B4587, Traes_7DL_371952BE9, Traes_7DL_3744030D2, Traes_7DL_3744030D21, Traes_7DL_37DF5AB16, Traes_7DL_38242DA21, Traes_7DL_385BBE1CF, Traes_7DL_39951A42C, Traes_7DL_3A36F1040, Traes_7DL_3B8CB9B2E, Traes_7DL_3BF922DE4, Traes_7DL_3CE000E38, Traes_7DL_3D7E91E2B, Traes_7DL_3F49AF0E1, Traes_7DL_400B59CB7, Traes_7DL_4098F574F, Traes_7DL_4291F9A5B, Traes_7DL_42A948988, Traes_7DL_42BBAEBA5, Traes_7DL_439F5CB72, Traes_7DL_4402C8861,
Traes_7DL_442A5707A, Traes_7DL_44914B398, Traes_7DL_44CDA0D0B, Traes_7DL_44FD83F01, Traes_7DL_4593F74EF, Traes_7DL_45EB0785F, Traes_7DL_4632F86F4, Traes_7DL_46A4DB1C5, Traes_7DL_471F09E54, Traes_7DL_484FDBEF3, Traes_7DL_48784A0AF, Traes_7DL_48ACDB8F3, Traes_7DL_48DC7A61A, Traes_7DL_48E0ED261, Traes_7DL_490FB46BC, Traes_7DL_494ABF105, Traes_7DL_4ABBF0B9B, Traes_7DL_4ABF3A54D, Traes_7DL_4AE7B284F, Traes_7DL_4B5D31084, Traes_7DL_4CF94CD8F, Traes_7DL_4DAF6ADBB, Traes_7DL_4DBCB0396, Traes_7DL_4DC5ACC8C, Traes_7DL_4DF6441D0,
Traes_7DL_4E1941E5D, Traes_7DL_4F43DDCC2, Traes_7DL_4F8085FB6, Traes_7DL_51422B86D, Traes_7DL_51D5AA31C, Traes_7DL_52DA2E2DF, Traes_7DL_5383AC7EF, Traes_7DL_538583735, Traes_7DL_540E96109, Traes_7DL_552531E82, Traes_7DL_557A245C2, Traes_7DL_55ADB3528, Traes_7DL_55C97796D, Traes_7DL_55C97796D1, Traes_7DL_56937694B, Traes_7DL_5758C6DBF, Traes_7DL_57A842933, Traes_7DL_57AEB1E52, Traes_7DL_57C54F1BB, Traes_7DL_583DF017B, Traes_7DL_58AA67AD7, Traes_7DL_5AA766253, Traes_7DL_5B4982EE3, Traes_7DL_5B4982EE31, Traes_7DL_5BA698633,
Traes_7DL_5C3218877, Traes_7DL_5C747C8BB, Traes_7DL_5DF358135, Traes_7DL_5E1BC10FD, Traes_7DL_5E2559796, Traes_7DL_5E66FFB18, Traes_7DL_5EB296B92, Traes_7DL_5EC6A803A, Traes_7DL_5F02ABE68, Traes_7DL_5F1F26574, Traes_7DL_607B94129, Traes_7DL_610287D0F, Traes_7DL_613F5240E, Traes_7DL_614CB5BF3, Traes_7DL_629F743B4, Traes_7DL_62ADC1432, Traes_7DL_62F01AA40, Traes_7DL_63118F92C, Traes_7DL_633231428, Traes_7DL_65EC01395, Traes_7DL_6616B4BA3, Traes_7DL_672A0BF13, Traes_7DL_6766AAE93, Traes_7DL_679906951, Traes_7DL_67A7A5859,
Traes_7DL_68909D4E5, Traes_7DL_694BF3DCD, Traes_7DL_695A3E829, Traes_7DL_69E2EA435, Traes_7DL_6A5FC9C8F, Traes_7DL_6B3257C57, Traes_7DL_6B98A0572, Traes_7DL_6D1504637, Traes_7DL_6D3662D48, Traes_7DL_6D6E5988C, Traes_7DL_6D797FC98, Traes_7DL_6D797FC981, Traes_7DL_6DAC225CF, Traes_7DL_6E8C48DAA, Traes_7DL_6EA109B8C, Traes_7DL_6EFFDA6D1, Traes_7DL_6F84F387C, Traes_7DL_70C90198F, Traes_7DL_70D4FDB2A, Traes_7DL_70FDF85F0, Traes_7DL_7113EED6B, Traes_7DL_717D95117, Traes_7DL_718D4F1F6, Traes_7DL_71B96D45E, Traes_7DL_7220E69C1,
Traes_7DL_7248D8521, Traes_7DL_728D6C95C, Traes_7DL_744723FC5, Traes_7DL_74740E26C, Traes_7DL_7475BCD31, Traes_7DL_749DF6429, Traes_7DL_74B449DBA, Traes_7DL_7506C99BA, Traes_7DL_75339D8B2, Traes_7DL_758DC4B11, Traes_7DL_75D5AD718, Traes_7DL_7602FDF64, Traes_7DL_76227125D, Traes_7DL_763C250E61, Traes_7DL_7705338E6, Traes_7DL_774B7F343, Traes_7DL_7760B0770, Traes_7DL_779FA1CDD, Traes_7DL_7879433D1, Traes_7DL_78824DEBA1, Traes_7DL_79815A41C, Traes_7DL_79901DD2B, Traes_7DL_7A49E641C, Traes_7DL_7A5E24F1C, Traes_7DL_7AA5F9B11,
Traes_7DL_7AA5F9B111, Traes_7DL_7B0ABD21E, Traes_7DL_7BAA9EBDD, Traes_7DL_7BB5D3468, Traes_7DL_7BE12F3A0, Traes_7DL_7C8896E04, Traes_7DL_7CAF8712F, Traes_7DL_7D9ECCAE5, Traes_7DL_7ECB52BDC, Traes_7DL_8048EE960, Traes_7DL_8146A9A21, Traes_7DL_83CA11157, Traes_7DL_83F65B888, Traes_7DL_842F1EB7D, Traes_7DL_84AA2A336, Traes_7DL_84CBDDB07, Traes_7DL_8531B012A, Traes_7DL_85376794B, Traes_7DL_85A6FC0F2, Traes_7DL_866535B0E, Traes_7DL_86B6A31F5, Traes_7DL_86EEFA04E, Traes_7DL_8715EA9EA, Traes_7DL_87A7D324B, Traes_7DL_88C5DE3C4,
Traes_7DL_8AA2E26EC, Traes_7DL_8B9E4EDE0, Traes_7DL_8BD588C13, Traes_7DL_8C06C3DAF, Traes_7DL_8CF7CD3B2, Traes_7DL_8DC315832, Traes_7DL_8F57CDC81, Traes_7DL_9019A28FC, Traes_7DL_909A826A5, Traes_7DL_90D6E430F, Traes_7DL_916158863, Traes_7DL_9241A3F86, Traes_7DL_92A9F99F6, Traes_7DL_930094B08, Traes_7DL_94646BDA0, Traes_7DL_946F0EBBA, Traes_7DL_94D5F8AFE, Traes_7DL_9589FBBE5, Traes_7DL_95B12DA9A, Traes_7DL_95D05DD31, Traes_7DL_95E6AD721, Traes_7DL_9869EC198, Traes_7DL_98846F89F, Traes_7DL_98846F89F1, Traes_7DL_98E97291B,
Traes_7DL_98FC4C336, Traes_7DL_99A939BE2, Traes_7DL_99BD3E65A, Traes_7DL_99FD17B28, Traes_7DL_9A558BB33, Traes_7DL_9C6AE3E5E, Traes_7DL_9D35BA5B4, Traes_7DL_9DF6C4B86, Traes_7DL_9EF4354F6, Traes_7DL_9F0AD190A, Traes_7DL_A03045176, Traes_7DL_A06D5110A, Traes_7DL_A09E2790F, Traes_7DL_A144D37CC, Traes_7DL_A321818FB, Traes_7DL_A562962E6, Traes_7DL_A5782A0B9, Traes_7DL_A63D6D3E2, Traes_7DL_A71E2D464, Traes_7DL_A79EE6AAB, Traes_7DL_A7F7C3C7E, Traes_7DL_A85720FAC, Traes_7DL_A86399447, Traes_7DL_A95A11A9C, Traes_7DL_AA90E8AF5,
Traes_7DL_AAD363C1C, Traes_7DL_AC291F44D, Traes_7DL_AC37D2EF4, Traes_7DL_ADFCB28B3, Traes_7DL_AEA659034, Traes_7DL_AF11C4440, Traes_7DL_AF3F7B5B2, Traes_7DL_AF8F31A6B1, Traes_7DL_AFC4BDE38, Traes_7DL_B09854286, Traes_7DL_B0FC8A744, Traes_7DL_B1472D77B, Traes_7DL_B228E9EA8, Traes_7DL_B3141A94A, Traes_7DL_B3633A8AF, Traes_7DL_B3F049C69, Traes_7DL_B446D4CC6, Traes_7DL_B4E9B35781, Traes_7DL_B58E2F317, Traes_7DL_B7958BAA7, Traes_7DL_B96174C1B, Traes_7DL_B9EE7632E, Traes_7DL_BB3401F46, Traes_7DL_BC8BA3B78, Traes_7DL_BCAD58536,
Traes_7DL_BCD4A1F9D, Traes_7DL_BF67B56A8, Traes_7DL_BF855D6F9, Traes_7DL_C020A321F, Traes_7DL_C124A8690, Traes_7DL_C142D2AD7, Traes_7DL_C1AEA1148, Traes_7DL_C22FC0677, Traes_7DL_C351A98B2, Traes_7DL_C4F971C81, Traes_7DL_C4F9E6AC0, Traes_7DL_C56A14F8D, Traes_7DL_C62739F87, Traes_7DL_C65114A3D, Traes_7DL_C69662E29, Traes_7DL_C69A46ED8, Traes_7DL_C7C46033E, Traes_7DL_C9F7DA32F, Traes_7DL_CA193C813, Traes_7DL_CBE8AE308, Traes_7DL_CC8F40D83, Traes_7DL_CCA411DA2, Traes_7DL_CD3B7CB67, Traes_7DL_CDB96268D, Traes_7DL_CF7DB2BF9,
Traes_7DL_CFEFE280C, Traes_7DL_D07086F38, Traes_7DL_D0F428782, Traes_7DL_D0FCBDA50, Traes_7DL_D1DE6B636, Traes_7DL_D2EB7B8DF, Traes_7DL_D2F7ABECE, Traes_7DL_D350B7C25, Traes_7DL_D43F93F9E, Traes_7DL_D4D8DC2EA, Traes_7DL_D54D54535, Traes_7DL_D65B7D0F0, Traes_7DL_D87EE523A, Traes_7DL_D99F89DEC, Traes_7DL_DA39C2B53, Traes_7DL_DAD2C2C1D, Traes_7DL_DAE27B37B, Traes_7DL_DB1791C8A1, Traes_7DL_DB4B8B5CD, Traes_7DL_DC0425A92, Traes_7DL_DC0E268FC, Traes_7DL_DCBF1C196, Traes_7DL_DEA8651C2, Traes_7DL_DF8D467AA, Traes_7DL_DF97DD324,
Traes_7DL_DFECD09C2, Traes_7DL_E03C280A4, Traes_7DL_E587F7ACE, Traes_7DL_E5EECE349, Traes_7DL_E6AEA016E, Traes_7DL_E6AEA016E1, Traes_7DL_E71001BF31, Traes_7DL_E8066BF73, Traes_7DL_E82F3FAE6, Traes_7DL_E83413755, Traes_7DL_E841BC59A, Traes_7DL_E87B15560, Traes_7DL_E96EC4CA8, Traes_7DL_EA0F39A0D, Traes_7DL_EA47C359F, Traes_7DL_EB22D3FCE, Traes_7DL_EB4F0749E, Traes_7DL_EBF393F0D, Traes_7DL_EC9DA9A4E, Traes_7DL_ECF3548C6, Traes_7DL_EE216E7CE, Traes_7DL_EE2F66851, Traes_7DL_EE8CB71B9, Traes_7DL_EF192A2A3, Traes_7DL_EF3292C55,
Traes_7DL_F08C3716A, Traes_7DL_F1D31CC01, Traes_7DL_F27D960A9, Traes_7DL_F2F257B36, Traes_7DL_F2FEE31D9, Traes_7DL_F4147F75D, Traes_7DL_F53A3F676, Traes_7DL_F55E0CA6A, Traes_7DL_F55E0CA6A1, Traes_7DL_F652F42F0, Traes_7DL_F6AEFEDA5, Traes_7DL_F825F8F0D, Traes_7DL_F842DB269, Traes_7DL_F849918EA, Traes_7DL_F8946D7F1, Traes_7DL_F8AF46FFE, Traes_7DL_FAF39AEBB, Traes_7DL_FB6D44AFB, Traes_7DL_FE4B62461, Traes_7DL_FE5FE9B5A, Traes_7DL_FEAAE4097, Traes_7DL_FF06D8C71, Traes_7DL_FF731FD07, Traes_7DS_01A0AF589, Traes_7DS_02432FAF3,
Traes_7DS_040092C6C, Traes_7DS_0413B2DA0, Traes_7DS_043F7ABB5, Traes_7DS_04F16455B, Traes_7DS_0A6A684F4, Traes_7DS_0AB5BFE95, Traes_7DS_0B74D3494, Traes_7DS_0EDCADCB9, Traes_7DS_0F9499EB6, Traes_7DS_1045AD9DF, Traes_7DS_119EE29B7, Traes_7DS_12F2C5003, Traes_7DS_13E1CAD60, Traes_7DS_16B6D3A80, Traes_7DS_174F64D6D, Traes_7DS_17693FCFD, Traes_7DS_17E147619, Traes_7DS_189F45C8E, Traes_7DS_18A6D914F, Traes_7DS_18AAE7AA4, Traes_7DS_19464EE9E, Traes_7DS_197A95728, Traes_7DS_1B8FEEFE6, Traes_7DS_1C2DF2E84, Traes_7DS_1D001FAE8,
Traes_7DS_1D4E52BA5, Traes_7DS_1ED1F2D18, Traes_7DS_1ED94344B, Traes_7DS_1F4466D1E, Traes_7DS_204714684, Traes_7DS_214FB356C, Traes_7DS_2248D4A5B, Traes_7DS_22BF4A84B, Traes_7DS_2439DB51F, Traes_7DS_24C563960, Traes_7DS_24F7E6DB0, Traes_7DS_2545C4835, Traes_7DS_2562759C3, Traes_7DS_2565207CB, Traes_7DS_25B02BA46, Traes_7DS_25C514420, Traes_7DS_26018E74F, Traes_7DS_2B112FA9C, Traes_7DS_2B9026548, Traes_7DS_2BF9F77CA, Traes_7DS_2DD0E8C3D, Traes_7DS_2DD0E8C3D1, Traes_7DS_2EA597329, Traes_7DS_2F9087BB9, Traes_7DS_304EAFD6B,
Traes_7DS_309E71F44, Traes_7DS_31EAB3659, Traes_7DS_327FBC2CA, Traes_7DS_32DFD8F61, Traes_7DS_32EFB7CD0, Traes_7DS_35BA212D4, Traes_7DS_35E7B8F7F, Traes_7DS_3674FBE59, Traes_7DS_3735DB74D, Traes_7DS_38706E32E, Traes_7DS_3880F0FD0, Traes_7DS_3903D6368, Traes_7DS_3B08482C9, Traes_7DS_3C4FDA268, Traes_7DS_3D49B9F9B, Traes_7DS_3D79F52C6, Traes_7DS_3DCDC7AEC, Traes_7DS_3E20185EB, Traes_7DS_3EE1E7974, Traes_7DS_4079CFD9B, Traes_7DS_427AD6E51, Traes_7DS_430DB75AC, Traes_7DS_433CC9F69, Traes_7DS_44D3A516A, Traes_7DS_451E2F060,
Traes_7DS_4665A4193, Traes_7DS_46B75C9BF, Traes_7DS_493D7B920, Traes_7DS_4AF5C695F, Traes_7DS_4DA318C5A, Traes_7DS_5047C0909, Traes_7DS_508D51ADF, Traes_7DS_52F1E4F62, Traes_7DS_52F4C5DBD, Traes_7DS_5325A06A9, Traes_7DS_5325A06A91, Traes_7DS_53B6A18A3, Traes_7DS_53CB7553D, Traes_7DS_54CDC2F4B, Traes_7DS_560C3917F, Traes_7DS_564AFC281, Traes_7DS_56889FAD3, Traes_7DS_568F4BB84, Traes_7DS_57C5B8361, Traes_7DS_57C5B83611, Traes_7DS_5859D8F4B, Traes_7DS_595098E50, Traes_7DS_598A2EC31, Traes_7DS_5A5420706, Traes_7DS_5A98193E8,
Traes_7DS_5ACB59367, Traes_7DS_5B1210681, Traes_7DS_5BC7069B8, Traes_7DS_5CE578DEF, Traes_7DS_5EC7EE1F6, Traes_7DS_5F8AACE62, Traes_7DS_5FD600DF8, Traes_7DS_61DF8EF3C, Traes_7DS_6233E5A7D, Traes_7DS_62CE25101, Traes_7DS_63437DFF5, Traes_7DS_6354FF359, Traes_7DS_66BFD7BAC, Traes_7DS_674C1055E, Traes_7DS_68E3ACF8E, Traes_7DS_6A163440B, Traes_7DS_6A2A4E8EB, Traes_7DS_6CB6E2DD5, Traes_7DS_6DCCD45B2, Traes_7DS_6DFA5B7F2, Traes_7DS_71AA80028, Traes_7DS_75E5A9194, Traes_7DS_76515C538, Traes_7DS_77A9E76D1, Traes_7DS_7993F9FAB,
Traes_7DS_79E9F82AA, Traes_7DS_7BEE13DD1, Traes_7DS_7E8A31C82, Traes_7DS_7F7306A7B, Traes_7DS_80059151A, Traes_7DS_805683666, Traes_7DS_8073D5F81, Traes_7DS_82EB82727, Traes_7DS_83A8CD00B, Traes_7DS_8453B74CD, Traes_7DS_84FBAFD3D, Traes_7DS_85EA05C41, Traes_7DS_86E0BBC6D, Traes_7DS_87FFCC0E3, Traes_7DS_884757158, Traes_7DS_88A172ADB, Traes_7DS_88A1B6762, Traes_7DS_8A757A6C2, Traes_7DS_8AFA43440, Traes_7DS_8B51CFB84, Traes_7DS_8B5CDE699, Traes_7DS_8C28BEC12, Traes_7DS_8C56A29EA, Traes_7DS_8D518C81D, Traes_7DS_9073D0928,
Traes_7DS_90951AFF4, Traes_7DS_92FA9440C, Traes_7DS_943233EC4, Traes_7DS_952325CE0, Traes_7DS_9881A234E, Traes_7DS_98F9E4E55, Traes_7DS_9934B6C00, Traes_7DS_99ED89374, Traes_7DS_9D77532EB1, Traes_7DS_9DF85403B, Traes_7DS_9EB6C3749, Traes_7DS_9F00BF882, Traes_7DS_A0654E722, Traes_7DS_A2B84F74C, Traes_7DS_A4A794079, Traes_7DS_A558794EC, Traes_7DS_A5FF031DF, Traes_7DS_A6A3547F2, Traes_7DS_A6E23734B, Traes_7DS_A79725C81, Traes_7DS_A7A26AAA4, Traes_7DS_A988E3C9B, Traes_7DS_A9BD8001C, Traes_7DS_A9C683A48, Traes_7DS_A9DCF5F38,
Traes_7DS_AA39B2889, Traes_7DS_AA90D4B38, Traes_7DS_AA971E3D1, Traes_7DS_ABE007226, Traes_7DS_AEF98A8B4, Traes_7DS_AF0B73B2C, Traes_7DS_AF1A54E3C, Traes_7DS_AF579B6E8, Traes_7DS_B010D4D1E, Traes_7DS_B06CC6A9E, Traes_7DS_B0A8F540E, Traes_7DS_B287BBBD9, Traes_7DS_B36127E56, Traes_7DS_B44B0E717, Traes_7DS_B4E447AA7, Traes_7DS_B57694259, Traes_7DS_B5DF4096E, Traes_7DS_B69B63F78, Traes_7DS_B6EC17328, Traes_7DS_B7B5671D7, Traes_7DS_B7E356F89, Traes_7DS_B8BE85038, Traes_7DS_B8D850309, Traes_7DS_B8D8503091, Traes_7DS_B8D8503092,
Traes_7DS_B8D8503093, Traes_7DS_B8D8503094, Traes_7DS_B90ABD18C, Traes_7DS_B9AB5582C, Traes_7DS_BAA539E8E, Traes_7DS_BB6B8F092, Traes_7DS_BC006CAB4, Traes_7DS_BC42C320D, Traes_7DS_BD778D8E0, Traes_7DS_BD8391D6E, Traes_7DS_BF90D232B, Traes_7DS_BFFC94789, Traes_7DS_C00A6470F, Traes_7DS_C57224E6E, Traes_7DS_C57700C97, Traes_7DS_C6112C4F5, Traes_7DS_C6A3C10A6, Traes_7DS_C8131D571, Traes_7DS_C8A445B39, Traes_7DS_C8DE00FB5, Traes_7DS_C95DEF322, Traes_7DS_C9F2D1DE6, Traes_7DS_CABE66833, Traes_7DS_CBBDC3EF9, Traes_7DS_CC1B47317,
Traes_7DS_CD949D608, Traes_7DS_CFC8148F01, Traes_7DS_D01D2D541, Traes_7DS_D275E32BB, Traes_7DS_D2B62F2C9, Traes_7DS_D661C8118, Traes_7DS_D686D2DEA, Traes_7DS_D6AE85832, Traes_7DS_D97AFB35E, Traes_7DS_D99B3A427, Traes_7DS_DB8FCD033, Traes_7DS_DC560A12D, Traes_7DS_DDFA59CB4, Traes_7DS_E0BE28F79, Traes_7DS_E16B86D86, Traes_7DS_E1780F821, Traes_7DS_E218FDAF2, Traes_7DS_E2E326A44, Traes_7DS_E4165A1A4, Traes_7DS_E5CA0EE73, Traes_7DS_E5D9B199A, Traes_7DS_E74C662D0, Traes_7DS_E82758F16, Traes_7DS_E82864396, Traes_7DS_E9055ED2D,
Traes_7DS_E98DB84F1, Traes_7DS_EAC63C918, Traes_7DS_EAE15169D, Traes_7DS_ED1E21A11, Traes_7DS_EDBF67F98, Traes_7DS_EDE1653DD, Traes_7DS_EF31C64C5, Traes_7DS_F10343A6D, Traes_7DS_F2128E890, Traes_7DS_F257C0A3A, Traes_7DS_F286E969D, Traes_7DS_F474E22D7, Traes_7DS_F4DB5886C, Traes_7DS_F68AD3508, Traes_7DS_F92B8F434, Traes_7DS_FD96D9CD1, Traes_7DS_FEB82EBA4, Traes_7DS_FEF9D211A, Traes_7DS_FFE9ACDAB
